Inorganic Ion Transport and Metabolism in Alkanindiges illinoisensis DSM 15370
Subsystem of EMBL GEMs Alkanindiges illinoisensis DSM 15370, a genome-scale metabolic model of Alkanindiges illinoisensis DSM 15370. It holds 40 reactions and 29 genes.
The model file names no subsystems; reactions are grouped by the subsystem or pathway that their identifiers have in BiGG, VMH, KEGG or MetaCyc, so a group may be only a fragment of its pathway.

reaction | equation | compartment | EC | gene rule | PMID
CAt6pp: Calcium / sodium antiporter (1:1) | Calcium [cytosol] + Sodium [periplasm] <=> Sodium [cytosol] + Calcium [periplasm] | several | - | - | -
CLt3_2pp: Chloride transport out via proton antiport (2:1) (periplasm) | H+ [cytosol] + 2 Chloride [periplasm] => 2 Chloride [cytosol] + H+ [periplasm] | several | - | - | -
CU1Opp: Cuprous Oxidase (Cu+1) | 4 Cu+ + 4 H+ + O2 => 4 Cu2+ + 2 H2O | periplasm | 1.16.3 | WP_026472003.1 or WP_084494721.1 | -
CU2tpp: Copper transport in via permease (no H+) | Cu2+ [periplasm] => Cu2+ [cytosol] | several | - | WP_026472178.1 | -
FDMO: FMNH2-dependent monooxygenase | Reduced FMN + Isethionic acid + O2 => FMN + Glycolaldehyde + H+ + H2O + Sulfite | cytosol | 1.14.14.5 | WP_026471239.1 | -
FDMO2: FMNH2-dependent monooxygenase (methanesulfonate) | Reduced FMN + Methanesulfonate + O2 => Formaldehyde + FMN + H+ + H2O + Sulfite | cytosol | 1.14.14.5 | WP_026471239.1 | -
FDMO3: FMNH2-dependent monooxygenase (ethanesulfonate) | Ethanesulfonate + Reduced FMN + O2 => Acetaldehyde + FMN + H+ + H2O + Sulfite | cytosol | - | WP_026471239.1 | -
FDMO4: FMNH2-dependent monooxygenase (butanesulfonate) | Butanesulfonate + Reduced FMN + O2 => Butanal + FMN + H+ + H2O + Sulfite | cytosol | 1.14.14.5 | WP_026471239.1 | -
FDMO6: FMNH2-dependent monooxygenase (sulfoacetate) | Reduced FMN + O2 + Sulfoacetate => FMN + Glyoxylate + H+ + H2O + Sulfite | cytosol | - | WP_026471239.1 | -
FE2abcpp: Iron (II) transport via ABC system (periplasm) | ATP [cytosol] + H2O [cytosol] + Fe2+ [periplasm] => ADP [cytosol] + Fe2+ [cytosol] + H+ [cytosol] + Phosphate [cytosol] | several | - | WP_084494701.1 | -
FE2tpp: Iron (+2) transport in via permease (no H+) | Fe2+ [periplasm] => Fe2+ [cytosol] | several | - | WP_026472178.1 | -
FEENTERabcpp: Fe-enterobactin transport via ABC system (periplasm) | ATP [cytosol] + H2O [cytosol] + Fe-enterobactin [periplasm] => ADP [cytosol] + Fe-enterobactin [cytosol] + H+ [cytosol] + Phosphate [cytosol] | several | 3.6.3.34 | - | -
FEENTERR1: Fe-enterobactin reduction (Fe(III)-unloading) | FADH2 + 2 Fe-enterobactin => 2 Enterochelin + FAD + 2 Fe2+ + 2 H+ | cytosol | - | - | -
FEENTERtex: Enterochelin transport (secretion periplasm) | Enterochelin [periplasm] + H+ [periplasm] => H+ [cytosol] + Enterochelin [extracellular space] | several | - | WP_084494801.1 | -
FEROpp: Ferroxidase | 4 Fe2+ + 4 H+ + O2 => 4 Fe3+ + 2 H2O | periplasm | 1.16.3.1 | WP_026472003.1 or WP_084494721.1 | -
MG2tpp: Magnesium (+2) transport in via diffusion | Magnesium [periplasm] => Magnesium [cytosol] | several | - | WP_026472315.1 | -
MG2uabcpp: Magnesium (Mg+2) ABC transporter (ubtake, periplasm) | ATP [cytosol] + H2O [cytosol] + Magnesium [periplasm] => ADP [cytosol] + H+ [cytosol] + Magnesium [cytosol] + Phosphate [cytosol] | several | 3.6.3.2 | WP_026470480.1 | -
MOBDabcpp: Molybdate transport via ABC system (periplasm) | ATP [cytosol] + H2O [cytosol] + Molybdate [periplasm] => ADP [cytosol] + H+ [cytosol] + Molybdate [cytosol] + Phosphate [cytosol] | several | 3.6.3.29 | (WP_026470689.1 and WP_026470690.1 and WP_026470691.1) or (WP_026469985.1 and WP_026469986.1 and WP_034279141.1 and WP_034279910.1) | -
NAt3pp: Sodium transport out via proton antiport (cytoplasm to periplasm) | Sodium [cytosol] + H+ [periplasm] => H+ [cytosol] + Sodium [periplasm] | several | - | WP_026471099.1 or WP_051526616.1 | -
NH4tpp: Ammonia reversible transport (periplasm) | Ammonium [periplasm] <=> Ammonium [cytosol] | several | - | WP_026471700.1 (can also be spontaneous) | -
O2tpp: O2 transport via diffusion (periplasm) | O2 [periplasm] <=> O2 [cytosol] | several | - | none (spontaneous) | -
PIt2rpp: Phosphate reversible transport via symport (periplasm) | H+ [periplasm] + Phosphate [periplasm] <=> H+ [cytosol] + Phosphate [cytosol] | several | - | WP_026470853.1 or WP_051526544.1 | -
SALCHS4FEabcpp: Salmochelin S4 Fe III transport via ABC system periplasm | ATP [cytosol] + H2O [cytosol] + Salmochelin-S4-Fe-III [periplasm] => ADP [cytosol] + H+ [cytosol] + Phosphate [cytosol] + Salmochelin-S4-Fe-III [cytosol] | several | - | - | -
SALCHS4FER1: Salmochelin S4 Fe III reduction Fe III unloading | FADH2 + 2 Salmochelin-S4-Fe-III => FAD + 2 Fe2+ + 2 H+ + 2 Salmochelin-S4 | cytosol | - | - | -
SALCHS4tex: Salmochelin S4 transport secretion periplasm | H+ [periplasm] + Salmochelin-S4 [periplasm] => H+ [cytosol] + Salmochelin-S4 [extracellular space] | several | - | - | -
SULabcpp: Sulfate transport via ABC system (periplasm) | ATP [cytosol] + H2O [cytosol] + Sulfate [periplasm] => ADP [cytosol] + H+ [cytosol] + Phosphate [cytosol] + Sulfate [cytosol] | several | 3.6.3.25 | (WP_026470689.1 and WP_026470690.1 and WP_026470691.1) or (WP_026469985.1 and WP_026469986.1 and WP_026469988.1 and WP_034279141.1) or (WP_026469985.1 and WP_026469986.1 and WP_034279141.1 and WP_034279910.1) | -
TSULabcpp: Thiosulfate transport via ABC system (periplasm) | ATP [cytosol] + H2O [cytosol] + Thiosulfate [periplasm] => ADP [cytosol] + H+ [cytosol] + Phosphate [cytosol] + Thiosulfate [cytosol] | several | 3.6.3.25 | (WP_026469985.1 and WP_026469986.1 and WP_026469988.1 and WP_034279141.1) or (WP_026469985.1 and WP_026469986.1 and WP_034279141.1 and WP_034279910.1) | -
CD2t3pp: Cadmium (Cd+2) transport out via proton antiport (periplasm) | Cadmium [cytosol] + H+ [periplasm] => H+ [cytosol] + Cadmium [periplasm] | several | - | WP_034280373.1 or WP_084494846.1 | -
CD2tpp: Cadmium (+2) transport in via permease (no H+) | Cadmium [periplasm] => Cadmium [cytosol] | several | - | WP_026472178.1 | -
COBALT2t3pp: Cobalt (Co+2) transport out via proton antiport (periplasm) | Co2+ [cytosol] + H+ [periplasm] => H+ [cytosol] + Co2+ [periplasm] | several | - | WP_034280373.1 or WP_084494846.1 | -
COBALT2tpp: Cobalt transport in via permease (no H+) | Co2+ [periplasm] => Co2+ [cytosol] | several | - | WP_026472178.1 or WP_026472315.1 | -
Kt2pp: Potassium transport in via proton symport (periplasm) | H+ [periplasm] + Potassium [periplasm] => H+ [cytosol] + Potassium [cytosol] | several | - | WP_026472146.1 | -
Kt3pp: Potassium transport out via proton antiport (periplasm) | Potassium [cytosol] + H+ [periplasm] => H+ [cytosol] + Potassium [periplasm] | several | - | WP_026471099.1 or WP_026471543.1 or WP_026472038.1 | -
MN2t3pp: Manganese (Mn+2) transport out via proton antiport (periplasm) | Mn2+ [cytosol] + H+ [periplasm] => H+ [cytosol] + Mn2+ [periplasm] | several | - | WP_034280373.1 or WP_084494846.1 | -
MN2tpp: Manganese transport in via permease (no H+) | Mn2+ [periplasm] => Mn2+ [cytosol] | several | - | WP_026472178.1 | -
NI2t3pp: Nickle (Ni+2) transport out via proton antiport (periplasm) | Nickel [cytosol] + H+ [periplasm] => H+ [cytosol] + Nickel [periplasm] | several | - | WP_034280373.1 or WP_084494846.1 | -
NI2tpp: Nickel (+2) transport in via permease (no H+) | Nickel [periplasm] => Nickel [cytosol] | several | - | WP_026472315.1 | -
ZN2t3pp: Zinc (Zn+2) transport out via proton antiport (periplasm) | Zinc [cytosol] + H+ [periplasm] => H+ [cytosol] + Zinc [periplasm] | several | - | WP_034280373.1 or WP_084494846.1 | -
ZN2tpp: Zinc transport in via permease (no H+) | Zinc [periplasm] => Zinc [cytosol] | several | - | WP_026472178.1 | -
ZNabcpp: Zinc (Zn+2) transport via ABC system (periplasm) | ATP [cytosol] + H2O [cytosol] + Zinc [periplasm] => ADP [cytosol] + H+ [cytosol] + Phosphate [cytosol] + Zinc [cytosol] | several | 3.6.3.5 | WP_026471662.1 and WP_026471663.1 and WP_051526824.1 | -